RNA biosynthesis > RNA polymerase II-dependent transcription > transcription initiation > TFIIf basal transcription factor heterodimer > subunit beta
Selaginella moellendorffii, MapMan bin assignment (PLAZA 5.0)

Identifier: 15.3.3.4.2
Parent bin: RNA biosynthesis > RNA polymerase II-dependent transcription > transcription initiation > TFIIf basal transcription factor heterodimer

Genes assigned to this bin (1):
- SMO202G0008
